Pathway: Starch and sucrose metabolism - Mycobacterium marinum M
KEGG pathway mmi00500
Organism: Mycobacterium marinum M (Prokaryotes > Bacteria > Actinomycetota > Mycobacterium)
Projected from a reference pathway through KEGG orthologs, so not all of it need apply to this organism.
Class: Metabolism > Carbohydrate metabolism

Glycogen biosynthesis, glucose-1P => glycogen/starch (module M00854, complete in this genome):
(1) D-Glucose 1-phosphate => UDP-glucose. UTP + D-Glucose 1-phosphate <=> Diphosphate + UDP-glucose (R00289, EC 2.7.7.9). Catalysed by UTP--glucose-1-phosphate uridylyltransferase: galU (MMAR_4521).
(2) UDP-glucose => Amylose. UDP-glucose + Amylose <=> UDP + Amylose (R00292, EC 2.4.1.11). Catalysed by glycogen synthase: MMAR_1681.
(3) From the substrate of step 1: D-Glucose 1-phosphate => ADP-glucose. ATP + D-Glucose 1-phosphate <=> Diphosphate + ADP-glucose (R00948, EC 2.7.7.27). Catalysed by glucose-1-phosphate adenylyltransferase: glgC (MMAR_4225).
(4) ADP-glucose => Amylose. Reaction R02421. No gene is listed for this step.
(5) Amylose <=> Starch (R02110, EC 2.4.1.18). Catalysed by 1,4-alpha-glucan branching enzyme: glgB (MMAR_4072); 1,4-alpha-glucan branching enzyme: MMAR_1682.

Trehalose biosynthesis, D-glucose-1P => trehalose (module M00565, partly present):
(1) D-Glucose 1-phosphate => ADP-glucose. Reaction R00948 (glgC), as in step 3 of module M00854.
(2) ADP-glucose => Amylose. Reaction R02421. No gene is listed for this step.
(3) Amylose => Starch. Reaction R02110 (glgB, MMAR_1682), as in step 5 of module M00854.
(4) Starch => Maltodextrin. Starch + n H2O <=> (n+1) Maltodextrin (R11261, EC 3.2.1.68). Catalysed by isoamylase: treX (MMAR_2379), treX_1 (MMAR_3515).
(5) Maltodextrin <=> 1-alpha-D-[(1->4)-alpha-D-Glucosyl](n-1)-alpha-D-glucopyranoside (R01824, EC 5.4.99.15). Catalysed by (1->4)-alpha-D-glucan 1-alpha-D-glucosylmutase: treY (MMAR_2378).
(6) 1-alpha-D-[(1->4)-alpha-D-Glucosyl](n-1)-alpha-D-glucopyranoside => alpha,alpha-Trehalose. 1-alpha-D-[(1->4)-alpha-D-Glucosyl](n-1)-alpha-D-glucopyranoside + H2O <=> alpha,alpha-Trehalose + Maltodextrin (R11256, EC 3.2.1.141). Catalysed by maltooligosyltrehalose trehalohydrolase: treZ (MMAR_2377).

Glycogen degradation, glycogen => glucose-6P (module M00855, partly present):
(1) Starch => D-Glucose 1-phosphate. Starch + Orthophosphate <=> Amylose + D-Glucose 1-phosphate (R02111, EC 2.4.1.1). Catalysed by glycogen phosphorylase: MMAR_2568, glgP (MMAR_4070); 4-alpha-glucanotransferase: malQ (MMAR_2663).
(2) D-Glucose 1-phosphate <=> D-Glucose 6-phosphate (R08639, EC 5.4.2.2). Catalysed by phosphoglucomutase: pgmA (MMAR_1591).

Further reactions:
- D-Glucose 1-phosphate => CDP-glucose. CTP + D-Glucose 1-phosphate <=> Diphosphate + CDP-glucose (R00956, EC 2.7.7.33). Catalysed by glucose-1-phosphate cytidylyltransferase: MMAR_2334.
- D-Glucose => D-Glucose 6-phosphate. ATP + D-Glucose <=> ADP + D-Glucose 6-phosphate (R00299, EC 2.7.1.2). Catalysed by glucokinase: MMAR_0987.
- alpha,alpha-Trehalose => D-Glucose. alpha,alpha-Trehalose + H2O <=> 2 D-Glucose (R00010, EC 3.2.1.28). Catalysed by alpha,alpha-trehalase: MMAR_3721.
- D-Glucose 6-phosphate <=> D-Fructose 6-phosphate (R00771, EC 5.3.1.9). Catalysed by glucose-6-phosphate isomerase: pgi (MMAR_4557).
- UDP-glucose + D-Glucose 6-phosphate => alpha,alpha'-Trehalose 6-phosphate. UDP-glucose + alpha-D-Glucose 6-phosphate <=> UDP + alpha,alpha'-Trehalose 6-phosphate (R02737, EC 2.4.1.15). Catalysed by trehalose 6-phosphate synthase: otsA (MMAR_4978).
- alpha,alpha'-Trehalose 6-phosphate => alpha,alpha-Trehalose. alpha,alpha'-Trehalose 6-phosphate + H2O <=> alpha,alpha-Trehalose + Orthophosphate (R02778, EC 3.1.3.12). Catalysed by trehalose 6-phosphate phosphatase: otsB2 (MMAR_1156).
- D-Glucose 1-phosphate + ADP-glucose => alpha-Maltose 1-phosphate. ADP-glucose + D-Glucose 1-phosphate <=> ADP + alpha-Maltose 1-phosphate (R11530, EC 2.4.1.342). Catalysed by alpha-maltose-1-phosphate synthase: MMAR_4226.
- alpha-Maltose 1-phosphate => Amylose. alpha-Maltose 1-phosphate + Amylose(n) <=> Orthophosphate + Amylose(n+2) (R09994, EC 2.4.99.16). Catalysed by starch synthase (maltosyl-transferring): MMAR_4071.
- Cellobiose => D-Glucose. Cellobiose + H2O <=> 2 D-Glucose (R00306, EC 3.2.1.21). Catalysed by beta-glucosidase: bglS (MMAR_0430).
- Cellulose => Cellodextrin. Cellulose + H2O <=> Cellulose + Cellodextrin (R11307, EC 3.2.1.4). Catalysed by endoglucanase: celA (MMAR_0107).
- Cellodextrin => Cellobiose + D-Glucose. Cellodextrin + (n-2) H2O <=> (n-2) D-Glucose + Cellobiose (R02887, EC 3.2.1.21). Catalysed by beta-glucosidase: bglS.
- Cellodextrin <=> Cellobiose (R11308, EC 3.2.1.4). Catalysed by endoglucanase: celA.
- Starch <=> Dextrin + Maltose (R02112, EC 3.2.1.1, 3.2.1.133). Catalysed by cyclomaltodextrinase / maltogenic alpha-amylase / neopullulanase: treS_1 (MMAR_2753); maltose alpha-D-glucosyltransferase / alpha-amylase: treS (MMAR_0325).
- Maltose => D-Glucose. Maltose + H2O <=> 2 D-Glucose (R00028, EC 3.2.1.20). Catalysed by alpha-glucosidase: aglA (MMAR_3822).
- Maltose <=> alpha,alpha-Trehalose (R01557, EC 5.4.99.16). Catalysed by maltose alpha-D-glucosyltransferase / alpha-amylase: treS.
- Maltose => D-Glucose + Amylose. Amylose + n D-Glucose <=> n Maltose (R05196, EC 2.4.1.25). Catalysed by 4-alpha-glucanotransferase: malQ.
- Maltose => alpha-Maltose 1-phosphate. ATP + Maltose <=> ADP + alpha-Maltose 1-phosphate (R09945, EC 2.7.1.175). Catalysed by maltokinase: MMAR_0326.
- Cyclomaltodextrin => Maltodextrin. Cyclomaltodextrin + H2O <=> Maltodextrin (R03122, EC 3.2.1.54). Catalysed by cyclomaltodextrinase / maltogenic alpha-amylase / neopullulanase: treS_1.
- Maltodextrin => Maltose. Maltodextrin + H2O <=> Maltose (R11262, EC 3.2.1.1, 3.2.1.133). Catalysed by cyclomaltodextrinase / maltogenic alpha-amylase / neopullulanase: treS_1; maltose alpha-D-glucosyltransferase / alpha-amylase: treS.
- Sucrose => D-Glucose + D-Fructose. Sucrose + H2O <=> D-Fructose + D-Glucose (R00801, EC 3.2.1.20). Catalysed by alpha-glucosidase: aglA.
- D-Fructose => D-Fructose 6-phosphate. ATP + D-Fructose <=> ADP + D-Fructose 6-phosphate (R00760, EC 2.7.1.4). Catalysed by fructokinase: pfkB (MMAR_4574).
- beta-D-Glucoside => D-Glucose. beta-D-Glucoside + H2O <=> D-Glucose + ROH (R03527, EC 3.2.1.21). Catalysed by beta-glucosidase: bglS.

Modules complete in this genome:
- Glycogen biosynthesis, glucose-1P => glycogen/starch (M00854)
